Protein neddylation in Bipolaris maydis C5

Class: Protein modification. Proteins placed by automatic annotation (unreviewed entries).

Other members. Genes: COCHEDRAFT_1094352 (M2T9W1), COCHEDRAFT_1126764 (M2UAZ4)
